EMBL GEMs Paenibacillus curdlanolyticus YK9: Oxidative Phosphorylation
Organism: Paenibacillus curdlanolyticus YK9
7 reactions and 15 genes.
The model file names no subsystems; reactions are grouped by the subsystem or pathway that their identifiers have in BiGG, VMH, KEGG or MetaCyc, so a group may be only a fragment of its pathway.

reaction | equation | compartment | EC | gene rule | PMID
L_LACD2: L-Lactate dehydrogenase (ubiquinone) | L-Lactate + Ubiquinone-8 -> Pyruvate + Ubiquinol-8 | cytosol | 1.1.2.3 | WP_006039425.1 and WP_006039426.1 and WP_006039427.1 | -
L_LACD3: L-Lactate dehydrogenase (menaquinone) | L-Lactate + Menaquinone 8 -> Menaquinol 8 + Pyruvate | cytosol | 1.1.2.3 | WP_006039425.1 and WP_006039426.1 and WP_006039427.1 | -
NADH10: NADH dehydrogenase (menaquinone-8 & 0 protons) | H+ + Menaquinone 8 + NADH -> Menaquinol 8 + NAD+ | cytosol | - | WP_006036082.1 | -
NADH5: NADH dehydrogenase (ubiquinone-8 ) | H+ + NADH + Ubiquinone-8 -> NAD+ + Ubiquinol-8 | cytosol | - | WP_006036082.1 | -
NADPHQR2: NADPH Quinone Reductase (Ubiquinone-8) | H+ + NADPH + Ubiquinone-8 -> NADP+ + Ubiquinol-8 | cytosol | - | WP_006040726.1 | -
NTRIR2x: Nitrite Reductase (NADH) | 5 H+ + 3 NADH + Nitrite -> 2 H2O + 3 NAD+ + Ammonium | cytosol | 1.7.1.4 | WP_006040111.1 and WP_006040112.1 | -
TRDR: Thioredoxin reductase (NADPH) | H+ + NADPH + Oxidized thioredoxin -> NADP+ + Reduced thioredoxin | cytosol | 1.8.1.9 | WP_006036199.1 or WP_006036822.1 or WP_006036829.1 or WP_006037798.1 or WP_006038736.1 or WP_006039600.1 or WP_006040505.1 or WP_006040520.1 or (WP_006039600.1 and WP_006040505.1) | -